5-phospho-alpha-D-ribose 1-diphosphate biosynthesis in Dickeya dadantii 3937

Class: Metabolic intermediate biosynthesis. Proteins placed by automatic annotation (unreviewed entries).

Sub-pathway: 5-phospho-alpha-D-ribose 1-diphosphate from D-ribose 5-phosphate (route I)
Step 1 of 1: ribose-phosphate diphosphokinase (EC 2.7.6.1). Genes: prsA (Dda3937_00034, E0SCL7)
  D-ribose 5-phosphate + ATP = 5-phospho-alpha-D-ribose 1-diphosphate + AMP + H(+) [RHEA:15609]

Sub-pathway: 5-phospho-alpha-D-ribose 1-diphosphate from D-ribose 5-phosphate (route II)
Step 3 of 3: ribose 1,5-bisphosphate phosphokinase (EC 2.7.4.23). Genes: phnN (Dda3937_04095, E0SID1)
  alpha-D-ribose 1,5-bisphosphate + ATP = 5-phospho-alpha-D-ribose 1-diphosphate + ADP [RHEA:20109]

Not placed at a step:
Member: phosphopentomutase (EC 5.4.2.7). Genes: deoB (Dda3937_02326, E0SKZ6)
  alpha-D-ribose 1-phosphate = D-ribose 5-phosphate [RHEA:18793]
  2-deoxy-alpha-D-ribose 1-phosphate = 2-deoxy-D-ribose 5-phosphate [RHEA:27658]
